Carbon fixation in photosynthetic organisms in Serratia proteamaculans (strain 568)
Subsystem of Path2Models BMID000000140805, a genome-scale metabolic model of Serratia proteamaculans (strain 568). It holds 20 reactions and 52 genes.
The model assigns no subsystems; reactions are grouped by the KEGG pathway of their KEGG reaction, so a group may be only a fragment of its pathway. Arrows are two-way because the pipeline did not curate directions.

reaction | equation | compartment | EC | gene rule | PMID
MNXR2184_i: D-fructose-1,6-bisphosphate D-glyceraldehyde-3-phosphate-lyase (glycerone-phosphate-forming) | D-fructofuranose 1,6-bisphosphate(4-) <-> D-glyceraldehyde 3-phosphate + glycerone phosphate | intracellular | 4.1.2.13 | Spro_1033 or Spro_2255 or Spro_3568 or Spro_3944 or MetaCyc_GI55_1540_MONOMER or MetaCyc_GI55_2314_MONOMER or MetaCyc_GI55_2638_MONOMER or MetaCyc_GI55_3642_MONOMER or MetaCyc_GI55_4028_MONOMER | -
MNXR2549_i: D-glyceraldehyde-3-phosphate:NAD+ oxidoreductase (phosphorylating) | H(+) + NADH(2-) + 3-phosphonato-D-glyceroyl phosphate(4-) <-> D-glyceraldehyde 3-phosphate + NAD(+) + phosphate | intracellular | 1.2.1.12, 1.2.1.13, 1.2.1.59 | Spro_2728 or Spro_3119 or MetaCyc_GI55_2789_MONOMER or MetaCyc_GI55_3182_MONOMER or MetaCyc_GI55_4030_MONOMER | -
MNXR5115_i: D-glyceraldehyde-3-phosphate aldose-ketose-isomerase | glycerone phosphate <-> D-glyceraldehyde 3-phosphate | intracellular | 5.3.1.1 | Spro_4805 or MetaCyc_GI55_4905_MONOMER | -
MNXR56324_i: Sedoheptulose-7-phosphate:D-glyceraldehyde-3-phosphate glycolaldehyde transferase | sedoheptulose 7-phosphate(2-) + D-glyceraldehyde 3-phosphate <-> D-xylulose 5-phosphate(2-) + D-ribose 5-phosphate | intracellular | 2.2.1.1 | Spro_3480 or Spro_3954 or MetaCyc_GI55_3555_MONOMER or MetaCyc_GI55_4038_MONOMER | -
MNXR55894_i: D-ribose-5-phosphate aldose-ketose-isomerase | D-ribulose 5-phosphate(2-) <-> D-ribose 5-phosphate | intracellular | 5.3.1.20, 5.3.1.6 | Spro_3924 or MetaCyc_GI55_4008_MONOMER | -
MNXR4653_i: D-Ribulose-5-phosphate 3-epimerase | D-xylulose 5-phosphate(2-) <-> D-ribulose 5-phosphate(2-) | intracellular | 5.1.3.1 | Spro_4601 or MetaCyc_GI55_2726_MONOMER or MetaCyc_GI55_4694_MONOMER | -
MNXR8268_i: ATP:D-ribulose-5-phosphate 1-phosphotransferase | H(+) + D-ribulose 1,5-bisphosphate(4-) + ADP <-> D-ribulose 5-phosphate(2-) + ATP | intracellular | 2.7.1.19 | Spro_4578 or MetaCyc_GI55_4671_MONOMER | -
MNXR35646_i: D-Fructose 6-phosphate:D-glyceraldehyde-3-phosphate glycolaldehyde transferase | D-xylulose 5-phosphate(2-) + D-erythrose 4-phosphate(2-) <-> D-glyceraldehyde 3-phosphate + beta-D-fructofuranose 6-phosphate(2-) | intracellular | 2.2.1.1 | Spro_3480 or Spro_3954 or MetaCyc_GI55_3555_MONOMER or MetaCyc_GI55_4038_MONOMER | -
MNXR2550_i: D-glyceraldehyde-3-phosphate:NADP+ oxidoreductase (phosphorylating) | H(+) + 3-phosphonato-D-glyceroyl phosphate(4-) + NADPH <-> NADP(+) + D-glyceraldehyde 3-phosphate + phosphate | intracellular | 1.2.1.13, 1.2.1.59 | Spro_2728 or Spro_3119 | -
MNXR3471_i: (S)-Malate:NADP+ oxidoreductase(oxaloacetate-decarboxylating) | CO(2) + pyruvate + NADPH <-> NADP(+) + (S)-malate | intracellular | 1.1.1.38, 1.1.1.39, 1.1.1.40, 4.1.1.3 | Spro_3472 or MetaCyc_GI55_492_MONOMER or MetaCyc_GI55_1886_MONOMER | -
MNXR3464_i: (S)-malate:NAD+ oxidoreductase | H(+) + NADH(2-) + oxaloacetate <-> NAD(+) + (S)-malate | intracellular | 1.1.1.299, 1.1.1.37, 1.1.1.38 | Spro_0469 or MetaCyc_GI55_3670_MONOMER | -
MNXR3470_i: (S)-malate:NAD+ oxidoreductase (decarboxylating) | NAD(+) + (S)-malate <-> NADH(2-) + CO(2) + pyruvate | intracellular | 1.1.1.38, 1.1.1.39, 1.1.1.40, 4.1.1.3 | Spro_1567 or Spro_3472 or MetaCyc_GI55_492_MONOMER or MetaCyc_GI55_1886_MONOMER or MetaCyc_GI55_1617_MONOMER | -
MNXR4383_i: ATP:oxaloacetate carboxy-lyase (transphosphorylating;phosphoenolpyruvate-forming) | CO(2) + ADP + phosphoenolpyruvate <-> ATP + oxaloacetate | intracellular | 4.1.1.49 | Spro_2098 or Spro_4617 or Spro_4783 or MetaCyc_GI55_2155_MONOMER or MetaCyc_GI55_4710_MONOMER | -
MNXR32641_i: L-Aspartate:2-oxoglutarate aminotransferase | oxaloacetate + L-glutamate <-> 2-oxoglutarate + L-aspartate(1-) | intracellular | 2.6.1.1 | Spro_1729 or Spro_4067 or Spro_3310 or MetaCyc_GI55_1779_MONOMER or MetaCyc_GI55_3149_MONOMER | -
MNXR32635_i: L-Alanine:2-oxoglutarate aminotransferase | pyruvate + L-glutamate <-> 2-oxoglutarate + L-alanine zwitterion | intracellular | 2.6.1.2 | Spro_3310 or Spro_1729 or Spro_4067 | -
MNXR4381_i: phosphate:oxaloacetate carboxy-lyase (adding phosphate;phosphoenolpyruvate-forming) | H(+) + oxaloacetate + phosphate <-> CO(2) + H2O + phosphoenolpyruvate | intracellular | 4.1.1.31 | Spro_4783 or Spro_2098 or Spro_4617 | -
MNXR3468_i: (S)-malate:NADP+ oxidoreductase | H(+) + oxaloacetate + NADPH <-> NADP(+) + (S)-malate | intracellular | 1.1.1.299, 1.1.1.82 | Spro_0469 or MetaCyc_GI55_492_MONOMER or MetaCyc_GI55_1886_MONOMER | -
MNXR39683_i: D-Fructose-1,6-bisphosphate 1-phosphohydrolase | H2O + D-fructofuranose 1,6-bisphosphate(4-) <-> beta-D-fructofuranose 6-phosphate(2-) + phosphate | intracellular | 3.1.3.11 | Spro_0464 or Spro_4799 or Spro_2258 or Spro_4807 or MetaCyc_GI55_487_MONOMER or MetaCyc_GI55_4899_MONOMER | -
MNXR2186_i: Sedoheptulose 1,7-bisphosphate D-glyceraldehyde-3-phosphate-lyase | D-erythrose 4-phosphate(2-) + glycerone phosphate <-> sedoheptulose 1,7-bisphosphate(4-) | intracellular | 4.1.2.-, 4.1.2.13 | Spro_1033 or Spro_2255 or Spro_3568 or Spro_3944 | -
MNXR4189_i: ATP:3-phospho-D-glycerate 1-phosphotransferase | 3-phosphonato-D-glyceroyl phosphate(4-) + ADP <-> 3-phospho-D-glycerate + ATP | intracellular | 2.7.2.3 | Spro_3945 or MetaCyc_GI55_4029_MONOMER | -